EMBL GEMs Lactobacillus nodensis DSM 19682 JCM 14932 NBRC 107160: Glycerophospholipid metabolism
Organism: Lactobacillus nodensis DSM 19682 JCM 14932 NBRC 107160
26 reactions and 7 genes.
The model file names no subsystems; reactions are grouped by the subsystem or pathway that their identifiers have in BiGG, VMH, KEGG or MetaCyc, so a group may be only a fragment of its pathway.

1. 2-acyl-glycerophospho-ethanolamine acyltransferase (n-C12:0) (2AGPEAT120)
   2-Acyl-sn-glycero-3-phosphoethanolamine (n-C12:0) + ATP + Dodecanoate (n-C12:0) → AMP + Phosphatidylethanolamine (didodecanoyl, n-C12:0) + Diphosphate  (cytosol)

2. 2-acyl-glycerophospho-ethanolamine acyltransferase (n-C14:1) (2AGPEAT141)
   2-Acyl-sn-glycero-3-phosphoethanolamine (n-C14:1) + ATP + Tetradecenoate (n-C14:1) → AMP + Phosphatidylethanolamine (ditetradec-7-enoyl, n-C14:1) + Diphosphate  (cytosol)

3. 2-acyl-glycerophospho-ethanolamine acyltransferase (n-C16:0) (2AGPEAT160), EC 2.3.1.40
   2-Acyl-sn-glycero-3-phosphoethanolamine (n-C16:0) + ATP + Hexadecanoate (n-C16:0) → AMP + Phosphatidylethanolamine (dihexadecanoyl, n-C16:0) + Diphosphate  (cytosol)

4. 2-acyl-glycerophospho-ethanolamine acyltransferase (n-C16:1) (2AGPEAT161)
   2-Acyl-sn-glycero-3-phosphoethanolamine (n-C16:1) + ATP + Hexadecenoate (n-C16:1) → AMP + Phosphatidylethanolamine (dihexadec-9enoyl, n-C16:1) + Diphosphate  (cytosol)

5. 2-acyl-glycerophospho-ethanolamine acyltransferase (n-C18:0) (2AGPEAT180), EC 2.3.1.40
   2-Acyl-sn-glycero-3-phosphoethanolamine (n-C18:0) + ATP + Octadecanoate (n-C18:0) → AMP + Phosphatidylethanolamine (dioctadecanoyl, n-C18:0) + Diphosphate  (cytosol)

6. 2-acyl-glycerophospho-ethanolamine acyltransferase (n-C18:1) (2AGPEAT181)
   2-Acyl-sn-glycero-3-phosphoethanolamine (n-C18:1) + ATP + Octadecenoate (n-C18:1) → AMP + Phosphatidylethanolamine (dioctadec-11-enoyl, n-C18:1) + Diphosphate  (cytosol)

7. Diacylglycerol kinase (n-C16:0) (DAGK160), EC 2.7.1.107
   1,2-Diacyl-sn-glycerol (dihexadecanoyl, n-C16:0) + ATP → ADP + H+ + 1,2-dihexadecanoyl-sn-glycerol 3-phosphate  (cytosol)
   Genes: WP_034542264.1

8. CDP-diacylglycerol synthetase (n-C16:0) (DASYN160), EC 2.7.7.41
   CTP + H+ + 1,2-dihexadecanoyl-sn-glycerol 3-phosphate → CDP-1,2-dihexadecanoylglycerol + Diphosphate  (cytosol)
   Genes: WP_025023699.1

9. CDPPT160
   CDP-1,2-dihexadecanoylglycerol + Myo-Inositol → CMP + H+ + Phosphatidyl 1D myo inositol  (cytosol)

10. Lysophospholipase L2 (2-acylglycerophosphoethanolamine, n-C14:0) (LPLIPAL2E140)
   2-Acyl-sn-glycero-3-phosphoethanolamine (n-C14:0) + H2O → Sn-Glycero-3-phosphoethanolamine + H+ + Tetradecanoate (n-C14:0)  (cytosol)

11. Glycerophosphodiester phosphodiesterase (Glycerophosphoethanolamine) (GPDDA2), EC 3.1.4.46
   Sn-Glycero-3-phosphoethanolamine + H2O → Ethanolamine + Glycerol 3-phosphate + H+  (cytosol)
   Genes: WP_025023581.1 or WP_025023679.1 or WP_025024957.1

12. Glycerol-3-phosphate acyltransferase (C14:0) (G3PAT140), EC 2.3.1.15
   Glycerol 3-phosphate + Myristoyl-ACP (n-C14:0ACP) → 1-tetradecanoyl-sn-glycerol 3-phosphate + Acyl carrier protein  (cytosol)
   Genes: WP_025024045.1

13. 1-tetradecanoyl-sn-glycerol 3-phosphate O-acyltransferase (n-C14:0) (AGPAT140), EC 2.3.1.51
   1-tetradecanoyl-sn-glycerol 3-phosphate + Myristoyl-ACP (n-C14:0ACP) → Acyl carrier protein + 1,2-ditetradecanoyl-sn-glycerol 3-phosphate  (cytosol)

14. CDP-diacylglycerol synthetase (n-C14:0) (DASYN140), EC 2.7.7.41
   CTP + H+ + 1,2-ditetradecanoyl-sn-glycerol 3-phosphate → CDP-1,2-ditetradecanoylglycerol + Diphosphate  (cytosol)
   Genes: WP_025023699.1

15. Phosphatidylserine syntase (n-C14:0) (PSSA140)
   CDP-1,2-ditetradecanoylglycerol + L-Serine → CMP + H+ + Phosphatidylserine (ditetradecanoyl, n-C14:0)  (cytosol)

16. Phosphatidylserine decarboxylase (n-C14:0) (PSD140)
   H+ + Phosphatidylserine (ditetradecanoyl, n-C14:0) → CO2 + Phosphatidylethanolamine (ditetradecanoyl, n-C14:0)  (cytosol)

17. Glycerol 3 phosphate dehydrogenase  menaquinone 7 (G3PD4)
   Glycerol 3-phosphate + Menaquinone 7 → Dihydroxyacetone phosphate + Menaquinol 7  (cytosol)
   Genes: WP_025024750.1

18. Phospholipase A1 (phosphatidylethanolamine, n-C12:0) (periplasm) (PLIPA1E120pp)
   H2O + Phosphatidylethanolamine (didodecanoyl, n-C12:0) → 2-Acyl-sn-glycero-3-phosphoethanolamine (n-C12:0) + Dodecanoate (n-C12:0) + H+  (periplasm)

19. Phospholipase A1 (phosphatidylethanolamine, n-C14:0) (periplasm) (PLIPA1E140pp)
   H2O + Phosphatidylethanolamine (ditetradecanoyl, n-C14:0) → 2-Acyl-sn-glycero-3-phosphoethanolamine (n-C14:0) + H+ + Tetradecanoate (n-C14:0)  (periplasm)

20. Phospholipase A1 (phosphatidylethanolamine, n-C14:1) (periplasm) (PLIPA1E141pp)
   H2O + Phosphatidylethanolamine (ditetradec-7-enoyl, n-C14:1) → 2-Acyl-sn-glycero-3-phosphoethanolamine (n-C14:1) + H+ + Tetradecenoate (n-C14:1)  (periplasm)

21. Phospholipase A1 (phosphatidylethanolamine, n-C16:0) (periplasm) (PLIPA1E160pp), EC 3.1.1.32
   H2O + Phosphatidylethanolamine (dihexadecanoyl, n-C16:0) → 2-Acyl-sn-glycero-3-phosphoethanolamine (n-C16:0) + H+ + Hexadecanoate (n-C16:0)  (periplasm)

22. Phospholipase A1 (phosphatidylethanolamine, n-C16:1) (periplasm) (PLIPA1E161pp)
   H2O + Phosphatidylethanolamine (dihexadec-9enoyl, n-C16:1) → 2-Acyl-sn-glycero-3-phosphoethanolamine (n-C16:1) + H+ + Hexadecenoate (n-C16:1)  (periplasm)

23. Phospholipase A1 (phosphatidylethanolamine, n-C18:0) (periplasm) (PLIPA1E180pp), EC 3.1.1.32
   H2O + Phosphatidylethanolamine (dioctadecanoyl, n-C18:0) → 2-Acyl-sn-glycero-3-phosphoethanolamine (n-C18:0) + H+ + Octadecanoate (n-C18:0)  (periplasm)

24. Phospholipase A1 (phosphatidylethanolamine, n-C18:1) (periplasm) (PLIPA1E181pp)
   H2O + Phosphatidylethanolamine (dioctadec-11-enoyl, n-C18:1) → 2-Acyl-sn-glycero-3-phosphoethanolamine (n-C18:1) + H+ + Octadecenoate (n-C18:1)  (periplasm)

25. Diacylglycerol kinase (n-C14:1) (DAGK141)
   1,2-Diacyl-sn-glycerol (ditetradec-7-enoyl, n-C14:1) + ATP → ADP + H+ + 1,2-ditetradec-7-enoyl-sn-glycerol 3-phosphate  (cytosol)
   Genes: WP_034542264.1

26. Phosphatidate phosphatase (n-C14:1) (PAPA141)
   H2O + 1,2-ditetradec-7-enoyl-sn-glycerol 3-phosphate → 1,2-Diacyl-sn-glycerol (ditetradec-7-enoyl, n-C14:1) + Phosphate  (cytosol)

Genes: WP_034542264.1, WP_025023699.1, WP_025024045.1, WP_025024750.1, WP_025023581.1, WP_025023679.1, WP_025024957.1